EMBL GEMs Streptomyces thermovulgaris NRRL B 12375: Alternate Carbon Metabolism
Organism: Streptomyces thermovulgaris NRRL B 12375
77 reactions and 87 genes.
The model file names no subsystems; reactions are grouped by the subsystem or pathway that their identifiers have in BiGG, VMH, KEGG or MetaCyc, so a group may be only a fragment of its pathway.

reaction | equation | compartment | EC | gene rule | PMID
12PPDt: S-Propane-1,2-diol facilitated transport | (S)-Propane-1,2-diol [extracellular space] <-> (S)-Propane-1,2-diol [cytosol] | several | - | WP_067389553.1 | -
LCARS: Lacaldehyde reductase (S-propane-1,2-diol forming) | H+ + L-Lactaldehyde + NADH <-> (S)-Propane-1,2-diol + NAD+ | cytosol | 1.1.1.77 | - | -
2HH24DDH1: 2hh24dd hydratase | H2O + 2-Hydroxyhepta-2-4-dienedioate -> 2,4-Dihydroxyhept-2-enedioate | cytosol | - | WP_079129668.1 | -
DHEDAA: 2,4-dihydroxyhept-2-ene-1,7-dioic acid aldolase | 2,4-Dihydroxyhept-2-enedioate -> Pyruvate + Succinic semialdehyde | cytosol | 4.1.2.52 | - | -
5DGLCNR: 5-dehydro-D-gluconate reductase | 5-Dehydro-D-gluconate + H+ + NADPH <-> D-Gluconate + NADP+ | cytosol | 1.1.1.69 | WP_086792203.1 | -
GNK: Gluconokinase | ATP + D-Gluconate -> 6-Phospho-D-gluconate + ADP + H+ | cytosol | 2.7.1.12 | WP_067394794.1 | -
A5PISO: Arabinose-5-phosphate isomerase | D-Ribulose 5-phosphate <-> D-Arabinose 5-phosphate | cytosol | 5.3.1.13 | WP_067388947.1 or WP_079129905.1 | -
AB6PGH: Arbutin 6-phosphate glucohydrolase | Arbutin 6-phosphate + H2O -> D-Glucose 6-phosphate + Hydroquinone | cytosol | 3.2.1.86 | WP_067398268.1 or WP_086793727.1 | -
PGMT: Phosphoglucomutase | D-Glucose 1-phosphate <-> D-Glucose 6-phosphate | cytosol | 5.4.2.5 | WP_067395067.1 or WP_086791297.1 | -
TRE6PS: Alpha,alpha-trehalose-phosphate synthase (UDP-forming) | D-Glucose 6-phosphate + UDPglucose -> H+ + Alpha,alpha'-Trehalose 6-phosphate + UDP | cytosol | 2.4.1.15 | WP_086793293.1 | -
TRE6PH: Trehalose-6-phosphate hydrolase | H2O + Alpha,alpha'-Trehalose 6-phosphate -> D-Glucose 6-phosphate + D-Glucose | cytosol | 3.2.1.93 | WP_086791714.1 | -
XYLI2: Xylose isomerase | D-Glucose <-> D-Fructose | cytosol | 5.3.1.5 | WP_067392214.1 | -
HEX7: Hexokinase (D-fructose:ATP) | ATP + D-Fructose -> ADP + D-Fructose 6-phosphate + H+ | cytosol | 2.7.1.4 | WP_067390386.1 | -
F6PP: D-fructose 6-phosphate phosphatase | D-Fructose 6-phosphate + H2O -> D-Fructose + Phosphate | cytosol | - | WP_067394036.1 | -
MAN6PI: Mannose-6-phosphate isomerase | D-Mannose 6-phosphate <-> D-Fructose 6-phosphate | cytosol | 5.3.1.8 | WP_067392594.1 or WP_086792792.1 | -
TRE6PP: Trehalose-phosphatase | H2O + Alpha,alpha'-Trehalose 6-phosphate -> Phosphate + Trehalose | cytosol | 3.1.3.12 | WP_067397747.1 and WP_086793426.1 | -
MTI: Maltose trehalose isomerase | Trehalose <-> Maltose | cytosol | 5.4.99.16 | WP_067400770.1 or WP_086792048.1 | -
AGDC: N-acetylglucosamine-6-phosphate deacetylase | N-Acetyl-D-glucosamine 6-phosphate + H2O -> Acetate + D-Glucosamine 6-phosphate | cytosol | 3.5.1.25 | WP_086793295.1 | -
G6PDA: Glucosamine-6-phosphate deaminase | D-Glucosamine 6-phosphate + H2O -> D-Fructose 6-phosphate + Ammonium | cytosol | 3.5.99.6 | WP_067389445.1 or WP_067391527.1 | -
ALCD1: Alcohol dehydrogenase (methanol) | Methanol + NAD+ <-> Formaldehyde + H+ + NADH | cytosol | 1.1.1.244 | WP_067395232.1 | -
ALCD19: Alcohol dehydrogenase (glycerol) | D-Glyceraldehyde + H+ + NADH <-> Glycerol + NAD+ | cytosol | 1.1.1.72 | WP_067394747.1 or WP_067395250.1 | -
GLYK: Glycerol kinase | ATP + Glycerol -> ADP + Glycerol 3-phosphate + H+ | cytosol | 2.7.1.30 | WP_067398120.1 or WP_086791359.1 | -
G3PT: Glycerol-3-phosphatase | Glycerol 3-phosphate + H2O -> Glycerol + Phosphate | cytosol | 3.1.3.21 | WP_067394036.1 | -
ALCD4: Alcohol dehydrogenase (butanol) | NAD+ + Butanol <-> Butanal + H+ + NADH | cytosol | 1.1.1, 1.1.1.- | WP_067395232.1 or WP_067395250.1 | -
ALDD4: Aldehyde dehydrogenase (butanal, NAD) | Butanal + H2O + NAD+ -> Butyrate (n-C4:0) + 2 H+ + NADH | cytosol | - | WP_067394355.1 or WP_086794509.1 | -
ALDD19xr: Aldehyde dehydrogenase (phenylacetaldehyde, NAD) | H2O + NAD+ + Phenylacetaldehyde <-> 2 H+ + NADH + Phenylacetic acid | cytosol | 1.2.1.5 | WP_067398299.1 or WP_086794415.1 | -
PACCOAL: Phenylacetate-CoA ligase | ATP + CoA + Phenylacetic acid -> AMP + Phenylacetyl-CoA + Diphosphate | cytosol | 6.2.1.30 | WP_067391001.1 | -
PACCOAE: Ring 1,2-phenylacetyl-CoA epoxidase (NADPH) | H+ + NADPH + O2 + Phenylacetyl-CoA -> H2O + NADP+ + Ring 1,2-epoxyphenylacetyl-CoA | cytosol | - | WP_067390984.1 and WP_067390987.1 and WP_067390989.1 and WP_067390992.1 and WP_067390995.1 | -
REPHACCOAI: Ring 1,2-epoxyphenylacetyl-CoA isomerase (oxepin-CoA forming) | Ring 1,2-epoxyphenylacetyl-CoA <-> 2-oxepin-2(3H)-ylideneacetyl-CoA | cytosol | - | WP_067397614.1 | -
OXCOAHDH: Oxepin-CoA hydrolase/ 3-oxo-5,6-dehydrosuberyl-CoA semialdehyde dehydrogenase (NADP+) | 2-oxepin-2(3H)-ylideneacetyl-CoA + 2 H2O + NADP+ -> 3-oxo-5,6-dehydrosuberyl-CoA + 2 H+ + NADPH | cytosol | - | - | -
OXDHCOAT: 3-oxo-5,6-dehydrosuberyl-CoA thiolase | 3-oxo-5,6-dehydrosuberyl-CoA + CoA -> 2,3-dehydroadipyl-CoA + Acetyl-CoA | cytosol | 2.3.1.223 | WP_067390999.1 and WP_067397614.1 | -
DHACOAH: 2,3-dehydroadipyl-CoA hydratase | 2,3-dehydroadipyl-CoA + H2O <-> (3S)-3-Hydroxyadipyl-CoA | cytosol | 4.2.1.17 | WP_067396564.1 or WP_086793472.1 | -
HADPCOADH3: 3-hydroxyadipyl-CoA dehydrogenase (NAD+) | (3S)-3-Hydroxyadipyl-CoA + NAD+ <-> H+ + NADH + 3-Oxoadipyl-CoA | cytosol | 1.1.1.35 | - | -
ALDD3y: Aldehyde dehydrogenase (propanal, NADP) | H2O + NADP+ + Propanal -> 2 H+ + NADPH + Propionate (n-C3:0) | cytosol | - | WP_067395227.1 | -
ACCOAL: Acetate-CoA ligase (ADP-forming) | ATP + CoA + Propionate (n-C3:0) -> ADP + Phosphate + Propanoyl-CoA | cytosol | 6.2.1.13 | WP_086793223.1 | -
POR3b: Pyruvate synthase | 2-Oxobutanoate + CoA + Ferredoxin (oxidized form 4:2) <-> CO2 + H+ + Propanoyl-CoA + Ferredoxin (reduced form 4:2) | cytosol | - | - | -
VOR3b: 3-methyl-2-oxopentanoate dehydrogenase (ferredoxin) | (S)-3-Methyl-2-oxopentanoate + CoA + Ferredoxin (oxidized form 4:2) <-> CO2 + H+ + 2-Methylbutanoyl-CoA + Ferredoxin (reduced form 4:2) | cytosol | - | - | -
PTA2: Phosphate acetyltransferase | Phosphate + Propanoyl-CoA -> CoA + Propanoyl phosphate | cytosol | 2.3.1.8 | - | -
PPAKr: Propionate kinase | ADP + Propanoyl phosphate <-> ATP + Propionate (n-C3:0) | cytosol | 2.7.2.15 | WP_067397832.1 | -
ALLTAMH: Allantoate amidohydrolase | Allantoate + 2 H+ + 2 H2O -> CO2 + 2 Ammonium + (-)-Ureidoglycolate | cytosol | 3.5.3.9 | WP_086793057.1 | -
ARGDr: Arginine deiminase | L-Arginine + H2O -> L-Citrulline + Ammonium | cytosol | 3.5.3.6 | WP_067392340.1 or WP_067398462.1 | -
BGLA1: 6-phospho-beta-glucosidase | H2O + 6pgg c -> D-Glucose 6-phosphate + D-Glucose | cytosol | - | WP_067398268.1 or WP_086793727.1 | -
CDGUNPD: 3,5-cyclic-nucleotide phosphodiesterase | H2O + Cyclic diguanosine monophosphate -> H+ + 5-Phosphoguanylyl(3->5)guanosine | cytosol | - | WP_067388303.1 or WP_067391576.1 or WP_067393464.1 or WP_079130018.1 or WP_086791267.1 or WP_086792264.1 | -
DTARTD: D(-)-tartrate dehydratase | D-tartrate -> H2O + Oxaloacetate | cytosol | 4.2.1.81 | WP_067397307.1 | -
FORCT: Formyl-CoA Transferase | Formyl-CoA + Oxalate <-> Formate + Oxalyl-CoA | cytosol | 2.8.3.16 | WP_086791316.1 | -
FRUK: Fructose-1-phosphate kinase | ATP + D-Fructose 1-phosphate -> ADP + D-Fructose 1,6-bisphosphate + H+ | cytosol | 2.7.1.56 | WP_086793297.1 | -
GALS3: A-galactosidase (melibiose) | H2O + Melibiose -> D-Galactose + D-Glucose | cytosol | 3.2.1.22 | WP_086791785.1 | -
GALKr: Galactokinase | ATP + D-Galactose <-> ADP + Alpha-D-Galactose 1-phosphate + H+ | cytosol | 2.7.1.6 | WP_086793742.1 | -
GLYCTO2: Glycolate oxidase | Glycolate + Ubiquinone-8 -> Glyoxylate + Ubiquinol-8 | cytosol | - | WP_086794374.1 | -
GLYCTO3: Glycolate oxidase | Glycolate + Menaquinone 8 -> Glyoxylate + Menaquinol 8 | cytosol | - | WP_086794374.1 | -
GLYCTO4: Glycolate oxidase | 2-Demethylmenaquinone 8 + Glycolate -> 2-Demethylmenaquinol 8 + Glyoxylate | cytosol | - | WP_086794374.1 | -
INOSR: Ketoinositol reductase | Myo-Inositol + NADP+ <-> H+ + NADPH + 2-Inosose | cytosol | - | WP_067394131.1 or WP_086791570.1 | -
LACZpp: B-galactosidase | H2O + Lactose -> D-Galactose + D-Glucose | periplasm | 3.2.1.23 | WP_086793455.1 | -
LCADi: Lactaldehyde dehydrogenase | H2O + L-Lactaldehyde + NAD+ -> 2 H+ + L-Lactate + NADH | cytosol | 1.2.1.22 | WP_067394355.1 or WP_067394747.1 or WP_067395227.1 or WP_086794509.1 | -
MLTP3: Maltodextrin phosphorylase (maltoheptaose) | Maltoheptaose + Phosphate <-> D-Glucose 1-phosphate + Maltohexaose | cytosol | 2.4.1.1 | - | -
MLTP2: Maltodextrin phosphorylase (maltohexaose) | Maltohexaose + Phosphate <-> D-Glucose 1-phosphate + Maltopentaose | cytosol | 2.4.1.1 | - | -
MMM: Methylmalonyl-CoA mutase | Succinyl-CoA -> (S)-Methylmalonyl-CoA | cytosol | - | WP_067389023.1 | -
MME: Methylmalonyl-CoA epimerase | (R)-Methylmalonyl-CoA <-> (S)-Methylmalonyl-CoA | cytosol | 5.1.99.1 | WP_067390667.1 or WP_067397850.1 | -
MMM2: Methylmalonyl-CoA mutase | Succinyl-CoA -> (R)-Methylmalonyl-CoA | cytosol | 5.4.99.2 | WP_067389023.1 or (WP_067394450.1 and WP_067394675.1) | -
PMANM: Phosphomannomutase | D-Mannose 1-phosphate <-> D-Mannose 6-phosphate | cytosol | 5.4.2.8 | WP_067392594.1 or WP_079129804.1 or WP_086794439.1 | -
MN6PP: Mannose 6-phosphate phosphatase | H2O + D-Mannose 6-phosphate -> D-Mannose + Phosphate | cytosol | - | WP_067394036.1 or WP_067397957.1 | -
HEX4: Hexokinase (D-mannose:ATP) | ATP + D-Mannose -> ADP + H+ + D-Mannose 6-phosphate | cytosol | 2.7.1.7 | - | -
PPM2: Phosphopentomutase 2 (deoxyribose) | 2-Deoxy-D-ribose 1-phosphate <-> 2-Deoxy-D-ribose 5-phosphate | cytosol | 5.4.2.7 | - | -
DRPA: Deoxyribose-phosphate aldolase | 2-Deoxy-D-ribose 5-phosphate -> Acetaldehyde + Glyceraldehyde 3-phosphate | cytosol | 4.1.2.4 | WP_067388570.1 or WP_067394352.1 | -
ALDD2x: Aldehyde dehydrogenase (acetaldehyde, NAD) | Acetaldehyde + H2O + NAD+ -> Acetate + 2 H+ + NADH | cytosol | 1.2.1.5 | WP_067394355.1 or WP_067395227.1 or WP_086793257.1 or WP_086793921.1 or WP_086794509.1 | -
ALDD2y: Aldehyde dehydrogenase (acetaldehyde, NADP) | Acetaldehyde + H2O + NADP+ -> Acetate + 2 H+ + NADPH | cytosol | 1.2.1.5 | WP_067395227.1 | -
SUCR: Sucrose hydrolyzing enzyme | H2O + Sucrose -> D-Fructose + D-Glucose | cytosol | 3.2.1.48 | - | -
TAUDO: Taurine dioxygenase | 2-Oxoglutarate + O2 + Taurine -> Aminoacetaldehyde + CO2 + H+ + Sulfite + Succinate | cytosol | 1.14.11.17 | WP_086794370.1 | -
UDPG4E: UDPglucose 4-epimerase | UDPglucose <-> UDPgalactose | cytosol | 5.1.3.2 | WP_067388680.1 or WP_067396404.1 or WP_067398901.1 or WP_086791408.1 or WP_086792308.1 or WP_086794284.1 | -
XYLI1: Xylose isomerase | D-Xylose <-> D-Xylulose | cytosol | 5.3.1.5 | WP_067392214.1 | -
XYLK: Xylulokinase | ATP + D-Xylulose -> ADP + H+ + D-Xylulose 5-phosphate | cytosol | 2.7.1.17 | WP_067392216.1 | -
GGGABADr: Gamma-glutamyl-gamma aminobutyric acid dehydrogenase | Gamma-glutamyl-gamma-butyraldehyde + H2O + NADP+ <-> Gamma-glutamyl-gamma aminobutyric acid + 2 H+ + NADPH | cytosol | 1.2.1.- | WP_086793921.1 | -
GGGABAH: Gamma-glutamyl-gamma-aminobutyric acid hydrolase | Gamma-glutamyl-gamma aminobutyric acid + H2O -> 4-Aminobutanoate + L-Glutamate | cytosol | 3.5.1.94 | - | -
GGPTRCS: Gamma glutamyl putrescine synthase | ATP + L-Glutamate + Putrescine -> ADP + Gamma-glutamyl-putrescine + H+ + Phosphate | cytosol | 6.3.1.11 | - | -
GGPTRCO: Gamma glutamyl putrescine oxidase | Gamma-glutamyl-putrescine + H2O + O2 -> Gamma-glutamyl-gamma-butyraldehyde + Hydrogen peroxide + Ammonium | cytosol | - | WP_067395507.1 | -
R5PP: Ribose 5-phosphate phosphatase | H2O + Alpha-D-Ribose 5-phosphate -> Phosphate + D-Ribose | cytosol | - | WP_067394036.1 | -
RBK: Ribokinase | ATP + D-Ribose -> ADP + H+ + Alpha-D-Ribose 5-phosphate | cytosol | 2.7.1.15 | WP_067391016.1 or WP_086794066.1 | -